# Suco
Organism: Rattus norvegicus (translated from human by orthology)
Evidence: text mining, prediction, high-throughput screens or automatic expansion of pathway diagrams; not curated as such by hand
Identifier: A0A096MJ80

Text-mined or predicted regulation:
- Transcription factors without a cited paper, each regulates transcription of Suco: A0A8I5ZMQ8, E2f4, Esr1, Ets1, Fos, Foxa1, Foxp1, Gata2, Gata3, Hnf4a, Spi1, Tfap2c [PAZAR, DoRothEA confidence D]; A6JXS1, Gata1, Hmbox1 [ReMap, DoRothEA confidence D]